Organism: Zea mays
Source: MapMan bin assignment (MapMan store resource 537)

Component BRF (3):
- LOC100274140 (Cyclin/Brf1-like TBP-binding protein)
- LOC103635274 (transcription factor IIIB 90 kDa subunit-like)
- Zm00001d006056

Component BDP1 (3):
LOC103627513 LOC103628985 LOC100304161

MapMan bin: RNA biosynthesis > RNA polymerase III-dependent transcription > TFIIIb transcription factor complex
Identifier: 15.4.3
Parent bin: RNA biosynthesis > RNA polymerase III-dependent transcription
Child terms with annotated genes: RNA biosynthesis > RNA polymerase III-dependent transcription > TFIIIb transcription factor complex > component BRF (3); RNA biosynthesis > RNA polymerase III-dependent transcription > TFIIIb transcription factor complex > component BDP1 (3)
